EMBL GEMs Magnetococcus marinus MC 1: Nitrogen metabolism
Organism: Magnetococcus marinus MC 1
5 reactions and 14 genes.
The model file names no subsystems; reactions are grouped by the subsystem or pathway that their identifiers have in BiGG, VMH, KEGG or MetaCyc, so a group may be only a fragment of its pathway.

1. Carboxylic acid dissociation
   CO2 + H2O <=> Carbonic acid  (cytosol)
   Genes: WP_011714110.1

2. Nitrous oxide reductase (nadh), EC 1.7.99.6
   H+ + Nitrous oxide + NADH => H2O + NAD+ + Nitrogen  (cytosol)
   Genes: WP_011713468.1

3. Nitrogenase
   16 ATP + 16 H2O + 4 Ferredoxin (reduced form 4:2) + Nitrogen => 16 ADP + 6 H+ + H2 + 2 Ammonium + 16 Phosphate + 4 Ferredoxin (oxidized form 4:2)  (cytosol)
   Genes: WP_011712857.1 and WP_011712861.1 and WP_011712866.1 and WP_011712867.1 and WP_011712868.1 and WP_011712872.1 and WP_081436219.1

4. Nitrate reductase (Ubiquinol-8)
   Ubiquinol-8 [cytosol] + Nitrate [periplasm] => Ubiquinone-8 [cytosol] + H2O [periplasm] + Nitrite [periplasm]
   Genes: (WP_011713245.1 and WP_011713246.1 and WP_011713249.1) or (WP_011713245.1 and WP_011713246.1 and WP_011713247.1 and WP_011713248.1 and WP_011713249.1)

5. Nitrate reductase (Menaquinol-8) (periplasm), EC 1.7.99.4
   Menaquinol 8 [cytosol] + Nitrate [periplasm] => Menaquinone 8 [cytosol] + H2O [periplasm] + Nitrite [periplasm]
   Genes: WP_011713245.1 and WP_011713246.1 and WP_011713249.1

Genes: WP_011714110.1, WP_011713468.1, WP_011712857.1, WP_011712861.1, WP_011712866.1, WP_011712867.1, WP_011712868.1, WP_011712872.1, WP_081436219.1, WP_011713245.1, WP_011713246.1, WP_011713249.1, WP_011713247.1, WP_011713248.1